DNA replication in Parasphingopyxis marina

Class: Genetic information processing. Proteins placed by automatic annotation (unreviewed entries).

Member: ribonucleoside-diphosphate reductase (EC 1.17.4.1). Genes: H6P80_02365 (A0A842HVK0), H6P80_02350 (A0A842HY80)
  a 2'-deoxyribonucleoside 5'-diphosphate + [thioredoxin]-disulfide + H2O = a ribonucleoside 5'-diphosphate + [thioredoxin]-dithiol [RHEA:23252]
